Organism: Dothidotthia symphoricarpi CBS 119687. Proteins placed by automatic annotation (unreviewed entries).

Sub-pathway: L-histidine from 5-phospho-alpha-D-ribose 1-diphosphate
Step 1 of 9: ATP phosphoribosyltransferase (EC 2.4.2.17). Genes: P153DRAFT_363137 (A0A6A6AUE1)
  1-(5-phospho-beta-D-ribosyl)-ATP + diphosphate = 5-phospho-alpha-D-ribose 1-diphosphate + ATP [RHEA:18473]
Step 3 of 9: phosphoribosyl-AMP cyclohydrolase (EC 3.5.4.19); phosphoribosyl-ATP diphosphatase (EC 3.6.1.31); histidinol dehydrogenase (EC 1.1.1.23). Genes: P153DRAFT_294250 (A0A6A6A9E7)
  1-(5-phospho-beta-D-ribosyl)-5'-AMP + H2O = 1-(5-phospho-beta-D-ribosyl)-5-[(5-phospho-beta-D-ribosylamino)methylideneamino]imidazole-4-carboxamide [RHEA:20049]
  1-(5-phospho-beta-D-ribosyl)-ATP + H2O = 1-(5-phospho-beta-D-ribosyl)-5'-AMP + diphosphate + H(+) [RHEA:22828]
  L-histidinol + 2 NAD(+) + H2O = L-histidine + 2 NADH + 3 H(+) [RHEA:20641]
Step 4 of 9: 1-(5-phosphoribosyl)-5-[(5-phosphoribosylamino)methylideneamino]imidazole-4-carboxamide isomerase (EC 5.3.1.16). Genes: P153DRAFT_376728 (A0A6A6A9X5)
  1-(5-phospho-beta-D-ribosyl)-5-[(5-phospho-beta-D-ribosylamino)methylideneamino]imidazole-4-carboxamide = 5-[(5-phospho-1-deoxy-D-ribulos-1-ylimino)methylamino]-1-(5-phospho-beta-D-ribosyl)imidazole-4-carboxamide [RHEA:15469]
Step 5 of 9: imidazole glycerol-phosphate synthase (EC 4.3.2.10); glutaminase (EC 3.5.1.2). Genes: P153DRAFT_371941 (A0A6A6AUI3)
  5-[(5-phospho-1-deoxy-D-ribulos-1-ylimino)methylamino]-1-(5-phospho-beta-D-ribosyl)imidazole-4-carboxamide + L-glutamine = D-erythro-1-(imidazol-4-yl)glycerol 3-phosphate + 5-amino-1-(5-phospho-beta-D-ribosyl)imidazole-4-carboxamide + L-glutamate + H(+) [RHEA:24793]
  L-glutamine + H2O = L-glutamate + NH4(+) [RHEA:15889]
Step 6 of 9: imidazoleglycerol-phosphate dehydratase (EC 4.2.1.19). Genes: P153DRAFT_357870 (A0A6A6AAE7)
  D-erythro-1-(imidazol-4-yl)glycerol 3-phosphate = 3-(imidazol-4-yl)-2-oxopropyl phosphate + H2O [RHEA:11040]
Step 8 of 9: histidinol-phosphatase (EC 3.1.3.15). Genes: P153DRAFT_434826 (A0A6A6A010)
  L-histidinol phosphate + H2O = L-histidinol + phosphate [RHEA:14465]

Pathway: L-histidine biosynthesis (amino-acid biosynthesis) in Dothidotthia symphoricarpi CBS 119687.
